L-tryptophan biosynthesis in Paenibacillus prosopidis

Class: Amino-acid biosynthesis. Proteins placed by automatic annotation (unreviewed entries).

Sub-pathway: L-tryptophan from chorismate
Step 1 of 5: anthranilate synthase (EC 4.1.3.27). Genes: trpE (DFP97_102297, A0A368W5T5)
  chorismate + L-glutamine = anthranilate + pyruvate + L-glutamate + H(+) [RHEA:21732]
Step 2 of 5: anthranilate phosphoribosyltransferase (EC 2.4.2.18). Genes: trpD (DFP97_102296, A0A368W6Y9)
  N-(5-phospho-beta-D-ribosyl)anthranilate + diphosphate = 5-phospho-alpha-D-ribose 1-diphosphate + anthranilate [RHEA:11768]
Step 3 of 5: phosphoribosylanthranilate isomerase (EC 5.3.1.24). Genes: trpF (DFP97_102294, A0A368WB29)
  N-(5-phospho-beta-D-ribosyl)anthranilate = 1-(2-carboxyphenylamino)-1-deoxy-D-ribulose 5-phosphate [RHEA:21540]
Step 4 of 5: indole-3-glycerol-phosphate synthase (EC 4.1.1.48). Genes: trpC (DFP97_102295, A0A368W9I0)
  1-(2-carboxyphenylamino)-1-deoxy-D-ribulose 5-phosphate + H(+) = (1S,2R)-1-C-(indol-3-yl)glycerol 3-phosphate + CO2 + H2O [RHEA:23476]
Step 5 of 5: tryptophan synthase (EC 4.2.1.20). Genes: trpA (DFP97_102292, A0A368W6Q0), trpB (DFP97_102293, A0A368W8A1)
  (1S,2R)-1-C-(indol-3-yl)glycerol 3-phosphate + L-serine = D-glyceraldehyde 3-phosphate + L-tryptophan + H2O [RHEA:10532]
